Target: ZFAT
Organism: Homo sapiens
Evidence: text mining, prediction, high-throughput screens or automatic expansion of pathway diagrams; not curated as such by hand
Identifier: Q9P243
Protein name: Zinc finger protein ZFAT

Text-mined or predicted regulation:
- Transcription factors without a cited paper, each regulates transcription of ZFAT: AHR, AR, ARNT, ASCL1, ATF2, BACH1, BACH2, BATF, BCL11A, BHLHE22, BHLHE40, BMAL1, BRF2, CEBPG, CLOCK, CREB1, CREM, EBF1, ERG, ESRRA, ETV1, FOXM1, FOXO1, GABPA, GTF2B, HNF4G, HSF1, IRF4, IRF9, MAFF, MAFG, MAFK, MBD1, MEF2A, MEF2C, MEIS1, MYC, NCOA3, NFATC1, NFE2L2, NR2F6, NR3C1, NR4A1, PAX5, PAX8, PBX2, PBX3, POU2F2, PPARG, RBPJ, RELA, RUNX3, SMAD1, SPIB, STAT3, STAT5A, STAT5B, TBX21, TCF12, TCF3, TERF1, TERF2, TFDP1, TP63, XBP1, YY1, ZC3H8, ZEB1, ZKSCAN1, ZNF207, ZNF639, ZNF740, ZNF92 [ReMap, DoRothEA confidence D]; BCL6 [HOCOMOCO, ReMap, DoRothEA confidence C]; CEBPA, FOXP1, HNF4A [PAZAR, ReMap, DoRothEA confidence B]; CTCF [ARACNe-GTEx, PAZAR, ReMap, DoRothEA confidence B]; E2F4, EGR1, ESR1, ETS1, FOS, FOXA1, GATA2, GATA3, MITF, PRDM14, SOX2, STAT1, TAL1, TP53, VDR, ZNF263 [PAZAR, DoRothEA confidence D]; MYOD1 [HOCOMOCO, JASPAR, ReMap, DoRothEA confidence C]; NFE2L1 [ARACNe-GTEx, ReMap, DoRothEA confidence C]; TFAP2C [HOCOMOCO, PAZAR, ReMap, DoRothEA confidence B]